# IL1RN
Organism: Homo sapiens
Evidence: text mining, prediction, high-throughput screens or automatic expansion of pathway diagrams; not curated as such by hand
Identifier: P18510
Protein name: Interleukin-1 receptor antagonist protein

Text-mined or predicted regulation:
CEBPB (CCAAT/enhancer-binding protein beta) induces transcription of IL1RN [ENCODE-distal, GEREDB; PMID 11342635]
Transcription factors without a cited paper, each regulates transcription of IL1RN: BATF, BCL11A, CHD2, E2F6, EBF1, EGR1, FOSL1, GABPA, GATA1, GATA2, HDAC2, JUNB, JUND, MAFK, MAX, MYC, PAX5, REST, SIRT6, SRF, TAF1, TCF12, USF1, YY1 [ENCODE-distal]; CEBPA [ARACNe-GTEx, PAZAR, DoRothEA confidence D]; CTCF, ESR1 [PAZAR, DoRothEA confidence D]; EP300 [ENCODE-distal, ENCODE-proximal]; FOXA1, HNF4A [ENCODE-proximal, PAZAR, DoRothEA confidence D]; GATA3 [HOCOMOCO, PAZAR, DoRothEA confidence C]; TAL1 [ENCODE-distal, PAZAR, DoRothEA confidence D]